Organism: Amycolatopsis antarctica. Proteins placed by automatic annotation (unreviewed entries).

Other members. Genes: CFN78_20990 (A0A263CZN8), CFN78_08155 (A0A263D5P8)

Pathway: protein glycosylation (protein modification) in Amycolatopsis antarctica.
